One subsystem of EMBL GEMs Treponema saccharophilum DSM 2985, a genome-scale metabolic model of Treponema saccharophilum DSM 2985: 14 reactions and 10 genes.
The model file names no subsystems; reactions are grouped by the subsystem or pathway that their identifiers have in BiGG, VMH, KEGG or MetaCyc, so a group may be only a fragment of its pathway.

- 2-Oxobutanoate + H+ + Pyruvate -> (S)-2-Aceto-2-hydroxybutanoate + CO2 in the cytosol. 2-aceto-2-hydroxybutanoate synthase (EC 2.2.1.6), encoded by WP_002703921.1 and WP_002706202.1.
- (S)-2-Aceto-2-hydroxybutanoate + H+ + NADPH <-> (R)-2,3-Dihydroxy-3-methylpentanoate + NADP+ in the cytosol. Ketol-acid reductoisomerase (2-Acetolactate) (EC 1.1.1.86), encoded by WP_002705710.1.
- (R)-2,3-Dihydroxy-3-methylpentanoate -> (S)-3-Methyl-2-oxopentanoate + H2O in the cytosol. Dihydroxy-acid dehydratase (2,3-dihydroxy-3-methylpentanoate) (EC 4.2.1.9), encoded by WP_002703704.1.
- 2-Oxoglutarate + L-Isoleucine <-> (S)-3-Methyl-2-oxopentanoate + L-Glutamate in the cytosol. Isoleucine transaminase (EC 2.6.1.42), encoded by WP_002702093.1.
- 2-Oxoglutarate + L-Leucine <-> 4-Methyl-2-oxopentanoate + L-Glutamate in the cytosol. Leucine transaminase (EC 2.6.1.67), encoded by WP_002702093.1.
- 2-Oxoglutarate + L-Valine <-> 3-Methyl-2-oxobutanoate + L-Glutamate in the cytosol. Valine transaminase (EC 2.6.1.6), encoded by WP_002702093.1.
- 3-Methyl-2-oxobutanoate + Acetyl-CoA + H2O -> 3-Carboxy-3-hydroxy-4-methylpentanoate + CoA + H+ in the cytosol. 2-isopropylmalate synthase (EC 2.3.3.13), encoded by WP_002702384.1 or WP_002704029.1.
- 2-Isopropylmaleate + H2O <-> 3-Carboxy-3-hydroxy-4-methylpentanoate in the cytosol. 2-isopropylmalate hydratase (EC 4.2.1.33), encoded by WP_002705358.1 and WP_002705359.1.
- H+ + 2 Pyruvate -> (S)-2-Acetolactate + CO2 in the cytosol. Acetolactate synthase (EC 2.2.1.6), encoded by WP_002706202.1 or (WP_002703921.1 and WP_002706202.1).
- (R)-2,3-Dihydroxy-3-methylbutanoate + NADP+ <-> (S)-2-Acetolactate + H+ + NADPH in the cytosol. Ketol-acid reductoisomerase (2,3-dihydroxy-3-methylbutanoate) (EC 1.1.1.86), encoded by WP_002705710.1.
- (R)-2,3-Dihydroxy-3-methylbutanoate -> 3-Methyl-2-oxobutanoate + H2O in the cytosol. Dihydroxy-acid dehydratase (2,3-dihydroxy-3-methylbutanoate) (EC 4.2.1.9), encoded by WP_002703704.1.
- 3-Carboxy-2-hydroxy-4-methylpentanoate + NAD+ -> 3-Carboxy-4-methyl-2-oxopentanoate + H+ + NADH in the cytosol. 3-isopropylmalate dehydrogenase (EC 1.1.1.85), encoded by WP_002704896.1.
- 3-Carboxy-4-methyl-2-oxopentanoate + H+ -> 4-Methyl-2-oxopentanoate + CO2 in the cytosol. 2-Oxo-4-methyl-3-carboxypentanoate decarboxylation (EC 1.1.1.85), encoded by WP_002704896.1 (can also be spontaneous).
- 3-Carboxy-2-hydroxy-4-methylpentanoate <-> 2-Isopropylmaleate + H2O in the cytosol. 3-isopropylmalate dehydratase (EC 4.2.1.33), encoded by WP_002705358.1 and WP_002705359.1.

Genes: WP_002703921.1, WP_002706202.1, WP_002703704.1, WP_002702093.1, WP_002704896.1, WP_002705358.1, WP_002705359.1, WP_002702384.1, WP_002704029.1, WP_002705710.1

Subsystem: Valine, leucine, and isoleucine metabolism